Formaldehyde degradation in Stratiformator vulcanicus

Class: One-carbon metabolism. Proteins placed by automatic annotation (unreviewed entries).

Sub-pathway: formate from formaldehyde (H(4)MPT route)
Step 3 of 5: methenyltetrahydromethanopterin cyclohydrolase (EC 3.5.4.27). Genes: mch (Pan189_27040, A0A517R370)
  5,10-methenyl-5,6,7,8-tetrahydromethanopterin + H2O = N(5)-formyl-5,6,7,8-tetrahydromethanopterin + H(+) [RHEA:19053]
